Sopen01g027380 targets
Solanum pennellii, PlantRegMap

Method: promoter scan with the factor's binding motif, no further support

Genes with the motif in their promoter (1332):
Sopen07g002020, Sopen11g027530, Sopen03g041070, Sopen05g025680, Sopen11g015770, Sopen00g006170, Sopen09g010030, Sopen01g019410, Sopen06g035640, Sopen10g015840, Sopen06g035890, Sopen09g030030, Sopen05g020310, Sopen11g029590, Sopen03g010850, Sopen01g030300, Sopen06g029210, Sopen08g003610, Sopen02g035830, Sopen00g006320, Sopen10g020060, Sopen09g029750, Sopen02g013750, Sopen08g008150, Sopen06g030300,
Sopen03g031900, Sopen08g029150, Sopen07g013040, Sopen01g030570, Sopen12g030700, Sopen08g001210, Sopen01g017500, Sopen02g022620, Sopen05g011240, Sopen05g012840, Sopen06g032380, Sopen10g028950, Sopen05g012820, Sopen07g021220, Sopen12g027120, Sopen07g031720, Sopen06g032610, Sopen05g010310, Sopen08g016190, Sopen12g009140, Sopen03g003500, Sopen01g020720, Sopen02g003860, Sopen09g029930, Sopen01g026170,
Sopen04g014990, Sopen06g031040, Sopen02g037630, Sopen06g013140, Sopen05g033800, Sopen11g006620, Sopen10g010910, Sopen02g001110, Sopen02g013290, Sopen09g021700, Sopen11g018900, Sopen01g002310, Sopen01g009400, Sopen06g016260, Sopen12g003240, Sopen11g022500, Sopen08g008290, Sopen04g015230, Sopen05g012140, Sopen05g017400, Sopen00g014170, Sopen07g011380, Sopen04g003770, Sopen00g014260, Sopen05g022030,
Sopen07g019840, Sopen08g008440, Sopen06g017880, Sopen00g002680, Sopen02g001010, Sopen04g003700, Sopen10g026170, Sopen03g022610, Sopen03g040860, Sopen06g002590, Sopen03g032670, Sopen02g029250, Sopen03g003060, Sopen09g020270, Sopen12g017300, Sopen05g003210, Sopen11g002020, Sopen00g009890, Sopen10g029960, Sopen00g006750, Sopen11g012950, Sopen03g040680, Sopen10g010230, Sopen11g008140, Sopen01g029040,
Sopen05g023270, Sopen03g038400, Sopen10g002080, Sopen03g031490, Sopen02g014810, Sopen11g015160, Sopen05g021590, Sopen10g033220, Sopen05g004280, Sopen00g005790, Sopen11g027910, Sopen01g039320, Sopen12g034510, Sopen05g002920, Sopen08g003810, Sopen00g001850, Sopen01g006220, Sopen09g034970, Sopen09g009430, Sopen12g009800, Sopen06g014670, Sopen02g023580, Sopen06g006600, Sopen09g032490, Sopen09g031970,
Sopen05g008060, Sopen11g028860, Sopen07g008450, Sopen06g018230, Sopen01g004590, Sopen05g027150, Sopen12g018770, Sopen03g039910, Sopen07g014760, Sopen01g042760, Sopen10g007370, Sopen09g008820, Sopen06g007710, Sopen09g001590, Sopen08g003700, Sopen09g032290, Sopen09g011450, Sopen01g045870, Sopen11g009450, Sopen06g016170, Sopen02g030210, Sopen01g003380, Sopen05g012710, Sopen01g045590, Sopen12g033130,
Sopen09g030040, Sopen06g008290, Sopen06g034480, Sopen12g019110, Sopen12g013970, Sopen02g005770, Sopen03g038820, Sopen00g013510, Sopen02g013740, Sopen06g032460, Sopen02g009240, Sopen04g023630, Sopen02g022650, Sopen03g032590, Sopen01g035070, Sopen03g015870, Sopen06g002430, Sopen05g033000, Sopen03g014220, Sopen01g049920, Sopen09g017060, Sopen03g040780, Sopen01g026150, Sopen02g009590, Sopen07g005290,
Sopen01g003880, Sopen02g034350, Sopen04g002220, Sopen03g038830, Sopen03g036270, Sopen07g020870, Sopen01g041980, Sopen02g039230, Sopen07g004790, Sopen05g006820, Sopen06g001210, Sopen05g023170, Sopen09g004180, Sopen03g016680, Sopen07g027120, Sopen05g005690, Sopen05g026240, Sopen00g009940, Sopen03g015680, Sopen01g032610, Sopen05g020550, Sopen01g049650, Sopen10g026500, Sopen03g025540, Sopen03g009220,
Sopen05g005660, Sopen02g006210, Sopen02g026960, Sopen12g015060, Sopen03g007060, Sopen11g018370, Sopen06g007520, Sopen02g037740, Sopen06g015220, Sopen12g023220, Sopen04g003890, Sopen08g012120, Sopen01g014990, Sopen04g019520, Sopen10g005680, Sopen04g009380, Sopen07g021590, Sopen02g019120, Sopen03g007520, Sopen08g012480, Sopen00g001730, Sopen10g015520, Sopen05g021430, Sopen04g016510, Sopen08g013320,
Sopen04g029330, Sopen12g017890, Sopen03g030480, Sopen07g033880, Sopen03g034360, Sopen02g009370, Sopen08g005020, Sopen11g005600, Sopen11g029000, Sopen08g020740, Sopen02g009600, Sopen12g033260, Sopen06g004140, Sopen09g019780, Sopen09g016650, Sopen04g007510, Sopen08g006920, Sopen10g025120, Sopen09g019360, Sopen07g034220, Sopen04g031850, Sopen06g017890, Sopen12g013300, Sopen03g004560, Sopen04g036080,
Sopen01g035150, Sopen09g015590, Sopen11g018990, Sopen03g026870, Sopen12g001760, Sopen01g025940, Sopen09g027890, Sopen06g006360, Sopen11g026310, Sopen00g003550, Sopen01g053920, Sopen05g010490, Sopen07g021980, Sopen11g023040, Sopen04g021730, Sopen03g037290, Sopen03g036010, Sopen10g035430, Sopen05g009930, Sopen10g011210, Sopen10g032140, Sopen11g011180, Sopen00g001820, Sopen10g030490, Sopen02g037910,
Sopen05g006920, Sopen02g038910, Sopen09g011440, Sopen08g005860, Sopen03g013760, Sopen05g031990, Sopen08g014540, Sopen10g021590, Sopen04g022140, Sopen11g005770, Sopen02g035370, Sopen06g032590, Sopen02g001760, Sopen02g013400, Sopen06g008660, Sopen10g029130, Sopen01g016310, Sopen00g005750, Sopen01g033870, Sopen02g038470, Sopen12g016820, Sopen01g009900, Sopen11g028160, Sopen00g012100, Sopen11g016430,
Sopen12g033600, Sopen06g012190, Sopen02g025060, Sopen08g025060, Sopen12g031870, Sopen07g032380, Sopen12g021430, Sopen10g014680, Sopen02g038450, Sopen06g009560, Sopen01g041800, Sopen11g023100, Sopen09g007970, Sopen05g004420, Sopen05g027640, Sopen04g035720, Sopen12g005930, Sopen09g025630, Sopen05g016500, Sopen02g015780, Sopen08g012720, Sopen03g006610, Sopen02g021040, Sopen01g037680, Sopen04g003850,
Sopen02g017920, Sopen05g011340, Sopen06g010320, Sopen03g003230, Sopen11g019070, Sopen12g031820, Sopen01g002280, Sopen12g009840, Sopen12g028910, Sopen01g004060, Sopen05g028890, Sopen03g025720, Sopen05g031350, Sopen12g018840, Sopen00g010890, Sopen07g016990, Sopen04g015200, Sopen02g027550, Sopen01g040130, Sopen03g040070, Sopen07g007610, Sopen12g032530, Sopen08g005840, Sopen03g009490, Sopen06g032800,
Sopen03g017800, Sopen10g003000, Sopen07g031100, Sopen01g050030, Sopen04g014520, Sopen11g022600, Sopen10g020500, Sopen01g033370, Sopen09g005740, Sopen12g002650, Sopen05g017930, Sopen05g017440, Sopen03g030300, Sopen06g027660, Sopen01g030330, Sopen04g021330, Sopen07g004260, Sopen03g016150, Sopen10g032710, Sopen07g011640, Sopen04g032630, Sopen01g022370, Sopen05g005990, Sopen08g029050, Sopen01g044030,
Sopen07g019420, Sopen05g028020, Sopen04g035520, Sopen11g028850, Sopen09g002130, Sopen12g012360, Sopen06g001560, Sopen06g030870, Sopen05g033310, Sopen06g020880, Sopen05g032610, Sopen10g014850, Sopen04g020440, Sopen02g023690, Sopen10g008800, Sopen01g044940, Sopen10g025540, Sopen01g022980, Sopen09g004660, Sopen08g013550, Sopen11g027230, Sopen08g029520, Sopen09g011410, Sopen04g003180, Sopen08g001500,
Sopen06g032600, Sopen01g014700, Sopen05g033570, Sopen06g027310, Sopen06g017120, Sopen08g030040, Sopen04g001850, Sopen10g016420, Sopen10g025140, Sopen01g011830, Sopen02g010930, Sopen01g046480, Sopen07g012430, Sopen03g007690, Sopen09g015050, Sopen00g005110, Sopen04g027700, Sopen09g015970, Sopen05g001700, Sopen11g004560, Sopen04g017870, Sopen03g034900, Sopen09g036260, Sopen04g009140, Sopen11g020920,
Sopen02g014930, Sopen05g006420, Sopen01g002700, Sopen02g019960, Sopen11g014430, Sopen10g029620, Sopen09g001650, Sopen07g028750, Sopen03g034570, Sopen06g011710, Sopen01g007490, Sopen12g025540, Sopen07g028950, Sopen00g006430, Sopen09g001950, Sopen03g011370, Sopen05g002860, Sopen07g021230, Sopen07g004160, Sopen10g004430, Sopen07g024700, Sopen11g005090, Sopen06g003070, Sopen06g001650, Sopen04g022310,
Sopen05g023060, Sopen07g009480, Sopen07g023550, Sopen06g001770, Sopen05g029470, Sopen02g014390, Sopen03g027220, Sopen00g004630, Sopen09g016510, Sopen11g017230, Sopen12g009640, Sopen11g029580, Sopen09g032020, Sopen06g028590, Sopen01g049430, Sopen11g005280, Sopen04g009070, Sopen06g020360, Sopen05g013910, Sopen00g002310, Sopen05g019030, Sopen03g038870, Sopen02g010190, Sopen03g030100, Sopen10g026650,
Sopen02g031790, Sopen12g021360, Sopen01g040060, Sopen10g014390, Sopen09g009790, Sopen01g004150, Sopen04g005850, Sopen12g010070, Sopen06g008300, Sopen02g024310, Sopen04g021100, Sopen10g004610, Sopen05g022900, Sopen10g020660, Sopen01g029260, Sopen02g018920, Sopen09g019650, Sopen03g026580, Sopen03g008260, Sopen09g031980, Sopen12g002460, Sopen00g001090, Sopen10g010580, Sopen10g002200, Sopen10g033440,
Sopen06g033680, Sopen08g031080, Sopen04g036060, Sopen02g014310, Sopen02g022800, Sopen08g023160, Sopen02g010140, Sopen02g023590, Sopen01g026340, Sopen02g007530, Sopen01g020730, Sopen09g033660, Sopen04g027420, Sopen04g021130, Sopen07g011130, Sopen12g032420, Sopen02g028590, Sopen00g009810, Sopen09g004580, Sopen03g035760, Sopen00g010260, Sopen06g015050, Sopen08g006780, Sopen12g025130, Sopen11g004720,
Sopen10g013280, Sopen09g032810, Sopen00g001680, Sopen01g050910, Sopen08g017790, Sopen08g030380, Sopen01g015180, Sopen12g028790, Sopen06g017700, Sopen10g033980, Sopen07g006590, Sopen03g005590, Sopen10g034910, Sopen07g004550, Sopen10g002240, Sopen09g014970, Sopen08g030890, Sopen06g011970, Sopen10g029940, Sopen04g035060, Sopen00g002330, Sopen07g009430, Sopen04g010030, Sopen09g034350, Sopen09g030950,
Sopen07g011860, Sopen12g019950, Sopen03g001300, Sopen07g002890, Sopen10g007180, Sopen02g022440, Sopen10g026640, Sopen03g009860, Sopen12g004180, Sopen11g007900, Sopen12g024340, Sopen11g013950, Sopen04g029680, Sopen11g022620, Sopen07g027970, Sopen01g046890, Sopen02g014170, Sopen01g019740, Sopen05g017710, Sopen12g016740, Sopen04g020640, Sopen05g029830, Sopen07g032900, Sopen02g023950, Sopen07g025250,
Sopen02g033470, Sopen09g036190, Sopen02g031080, Sopen07g020010, Sopen12g019620, Sopen10g021420, Sopen09g032030, Sopen12g008810, Sopen01g002070, Sopen01g030880, Sopen03g037370, Sopen03g001750, Sopen10g005930, Sopen02g030940, Sopen09g014730, Sopen07g014490, Sopen06g032620, Sopen00g001750, Sopen01g033690, Sopen11g028920, Sopen04g004300, Sopen03g011780, Sopen01g036730, Sopen10g007940, Sopen01g003310,
Sopen09g010690, Sopen01g047410, Sopen09g036000, Sopen00g001810, Sopen08g003920, Sopen08g022890, Sopen09g020520, Sopen11g002660, Sopen10g034660, Sopen10g032640, Sopen10g032260, Sopen10g015350, Sopen11g005610, Sopen08g021200, Sopen12g032020, Sopen09g035260, Sopen03g006940, Sopen01g002010, Sopen02g035840, Sopen06g015040, Sopen01g050140, Sopen07g034150, Sopen06g022280, Sopen02g036600, Sopen07g004070,
Sopen07g021610, Sopen01g047310, Sopen07g024570, Sopen03g001410, Sopen05g003450, Sopen04g026040, Sopen04g009010, Sopen08g012560, Sopen03g030050, Sopen05g012800, Sopen10g024670, Sopen01g031460, Sopen12g034150, Sopen12g024730, Sopen11g021350, Sopen10g034080, Sopen04g012730, Sopen12g028280, Sopen01g045620, Sopen10g010870, Sopen06g015280, Sopen04g020570, Sopen11g022700, Sopen02g015840, Sopen08g012920,
Sopen04g030150, Sopen10g027730, Sopen05g022550, Sopen03g013050, Sopen03g008240, Sopen10g023250, Sopen04g034180, Sopen10g030150, Sopen02g010740, Sopen11g023980, Sopen04g010600, Sopen05g004320, Sopen03g018600, Sopen01g050320, Sopen06g033600, Sopen02g036170, Sopen00g004820, Sopen05g001800, Sopen05g003110, Sopen09g002150, Sopen03g036280, Sopen11g013820, Sopen00g007010, Sopen02g016030, Sopen05g033280,
Sopen05g015390, Sopen04g003970, Sopen07g008440, Sopen03g034210, Sopen07g018530, Sopen04g014540, Sopen01g035140, Sopen01g017900, Sopen02g031460, Sopen01g044910, Sopen03g002320, Sopen08g025620, Sopen03g040830, Sopen09g001930, Sopen07g008030, Sopen03g021040, Sopen05g033060, Sopen10g008360, Sopen03g032790, Sopen10g003310, Sopen03g024490, Sopen01g003780, Sopen02g009410, Sopen03g039010, Sopen04g008590,
Sopen11g004970, Sopen09g005550, Sopen07g024590, Sopen06g017050, Sopen04g010580, Sopen02g036460, Sopen05g031120, Sopen12g012160, Sopen10g012280, Sopen01g047990, Sopen05g021120, Sopen06g026430, Sopen07g006340, Sopen03g038640, Sopen02g008280, Sopen06g031420, Sopen06g001580, Sopen07g033340, Sopen00g013140, Sopen04g025150, Sopen09g033810, Sopen11g027690, Sopen08g001900, Sopen04g010800, Sopen04g035630,
Sopen04g007940, Sopen11g029050, Sopen08g002620, Sopen11g030040, Sopen05g009030, Sopen01g009810, Sopen08g031310, Sopen07g018910, Sopen04g017000, Sopen08g002640, Sopen02g029040, Sopen01g046720, Sopen04g017940, Sopen02g004440, Sopen09g015580, Sopen06g027130, Sopen10g012290, Sopen01g035570, Sopen05g032210, Sopen01g053630, Sopen10g030140, Sopen03g015180, Sopen01g051840, Sopen11g028280, Sopen09g018010,
Sopen09g036270, Sopen06g018330, Sopen02g017260, Sopen05g009440, Sopen09g003300, Sopen11g026000, Sopen03g017600, Sopen12g031440, Sopen12g002610, Sopen01g053820, Sopen01g010220, Sopen12g009510, Sopen02g002230, Sopen01g050280, Sopen10g015090, Sopen12g030430, Sopen10g033660, Sopen01g041340, Sopen00g001830, Sopen06g028230, Sopen09g034920, Sopen05g016170, Sopen11g010750, Sopen05g034650, Sopen02g026750,
Sopen06g028630, Sopen04g028720, Sopen02g010330, Sopen06g011110, Sopen12g031590, Sopen08g028960, Sopen02g025900, Sopen04g023810, Sopen02g032960, Sopen07g011690, Sopen01g046930, Sopen06g001530, Sopen03g023550, Sopen04g025060, Sopen01g004600, Sopen08g013120, Sopen06g030390, Sopen01g032140, Sopen11g004850, Sopen06g027050, Sopen03g027080, Sopen09g022950, Sopen04g021110, Sopen08g013490, Sopen01g034590,
Sopen03g029510, Sopen05g004590, Sopen08g027450, Sopen00g001770, Sopen03g037220, Sopen02g001100, Sopen01g039690, Sopen09g012040, Sopen09g021690, Sopen05g009850, Sopen12g022350, Sopen03g015780, Sopen09g034730, Sopen11g007770, Sopen04g024990, Sopen04g008360, Sopen02g025850, Sopen08g030490, Sopen01g013570, Sopen03g036910, Sopen02g010100, Sopen03g036830, Sopen09g014930, Sopen02g037570, Sopen05g010760,
Sopen11g028810, Sopen06g021720, Sopen06g013600, Sopen10g027480, Sopen04g013700, Sopen07g016330, Sopen01g026160, Sopen07g027660, Sopen06g010040, Sopen07g012850, Sopen09g025870, Sopen11g011880, Sopen06g016840, Sopen05g020500, Sopen10g019320, Sopen09g033450, Sopen05g022560, Sopen01g010830, Sopen12g017310, Sopen01g004320, Sopen07g004430, Sopen07g032020, Sopen01g044490, Sopen07g017080, Sopen06g002270,
Sopen04g017510, Sopen01g043290, Sopen08g001760, Sopen10g010500, Sopen05g005710, Sopen12g008720, Sopen12g004190, Sopen04g032960, Sopen03g032290, Sopen01g050920, Sopen07g023670, Sopen03g019540, Sopen03g039350, Sopen06g004180, Sopen01g022660, Sopen10g005990, Sopen05g007120, Sopen03g003620, Sopen09g009080, Sopen11g003260, Sopen11g025760, Sopen12g031160, Sopen10g024610, Sopen12g015050, Sopen01g050040,
Sopen05g012240, Sopen05g033100, Sopen10g006130, Sopen08g019200, Sopen08g016700, Sopen12g026530, Sopen07g023610, Sopen09g022570, Sopen00g011350, Sopen05g013000, Sopen08g026040, Sopen01g022850, Sopen01g012930, Sopen01g016890, Sopen01g010970, Sopen08g022940, Sopen10g006700, Sopen06g020380, Sopen07g013310, Sopen04g004490, Sopen08g028350, Sopen01g005660, Sopen01g043200, Sopen05g001870, Sopen06g033920,
Sopen12g033970, Sopen05g008610, Sopen02g022550, Sopen02g036470, Sopen03g017290, Sopen01g029270, Sopen03g027930, Sopen05g033200, Sopen02g030190, Sopen07g010480, Sopen03g025280, Sopen08g026650, Sopen11g005140, Sopen05g034170, Sopen08g021360, Sopen02g027000, Sopen00g001690, Sopen01g037280, Sopen04g035370, Sopen03g010900, Sopen12g018220, Sopen02g010700, Sopen06g023150, Sopen01g003010, Sopen01g023700,
Sopen06g025590, Sopen12g003710, Sopen02g029910, Sopen10g024340, Sopen05g010480, Sopen05g015570, Sopen06g005870, Sopen01g042790, Sopen11g002740, Sopen10g018730, Sopen03g015210, Sopen05g015780, Sopen06g028960, Sopen06g007590, Sopen12g028150, Sopen04g032910, Sopen03g014210, Sopen07g016060, Sopen09g004440, Sopen01g032620, Sopen05g034400, Sopen12g032000, Sopen12g017530, Sopen12g014500, Sopen08g020440,
Sopen03g033370, Sopen01g006260, Sopen08g020070, Sopen03g029820, Sopen08g025890, Sopen01g034740, Sopen08g018970, Sopen00g001800, Sopen09g031190, Sopen11g027710, Sopen04g035050, Sopen01g030170, Sopen11g001580, Sopen00g014410, Sopen10g013110, Sopen07g032100, Sopen01g008780, Sopen05g020850, Sopen11g008910, Sopen12g024480, Sopen12g014010, Sopen10g025620, Sopen10g029270, Sopen11g006990, Sopen10g034040,
Sopen06g034190, Sopen11g006890, Sopen00g004540, Sopen02g012110, Sopen00g002270, Sopen03g006270, Sopen12g033990, Sopen03g010390, Sopen00g002260, Sopen11g006290, Sopen08g001320, Sopen09g020620, Sopen10g011240, Sopen01g042040, Sopen09g004770, Sopen10g034860, Sopen11g007550, Sopen00g004620, Sopen10g016950, Sopen04g005080, Sopen08g013350, Sopen01g041490, Sopen09g001800, Sopen01g009170, Sopen06g022890,
Sopen11g015980, Sopen06g007070, Sopen01g035930, Sopen05g027440, Sopen12g024540, Sopen02g030870, Sopen12g034960, Sopen10g009210, Sopen04g001690, Sopen08g012930, Sopen10g005310, Sopen08g005110, Sopen07g034740, Sopen11g010210, Sopen06g019490, Sopen01g003160, Sopen02g030250, Sopen00g002220, Sopen09g026860, Sopen07g012950, Sopen07g001180, Sopen01g048630, Sopen01g045610, Sopen07g005850, Sopen01g053880,
Sopen03g023420, Sopen09g025820, Sopen07g012190, Sopen07g013260, Sopen09g008460, Sopen02g035560, Sopen06g014880, Sopen12g014420, Sopen04g021300, Sopen11g027550, Sopen01g010210, Sopen01g016370, Sopen08g019660, Sopen01g008570, Sopen01g012380, Sopen09g003610, Sopen01g037450, Sopen12g010190, Sopen02g024220, Sopen05g020230, Sopen03g039800, Sopen08g028950, Sopen06g017400, Sopen11g009670, Sopen08g015820,
Sopen05g007790, Sopen12g032780, Sopen08g022480, Sopen08g016690, Sopen06g022840, Sopen01g022780, Sopen01g053930, Sopen03g038270, Sopen04g009360, Sopen05g010100, Sopen11g028930, Sopen02g036820, Sopen05g004510, Sopen11g002290, Sopen03g018170, Sopen06g034230, Sopen12g008610, Sopen01g001490, Sopen09g001600, Sopen01g042020, Sopen09g018740, Sopen03g010400, Sopen01g010950, Sopen02g031710, Sopen08g020080,
Sopen02g018650, Sopen06g013970, Sopen06g007150, Sopen04g011990, Sopen08g018460, Sopen01g005410, Sopen04g012420, Sopen07g009440, Sopen09g012180, Sopen05g012680, Sopen03g019610, Sopen05g017360, Sopen01g026350, Sopen07g002210, Sopen09g012660, Sopen09g005070, Sopen04g005020, Sopen04g001640, Sopen11g021200, Sopen04g030280, Sopen01g042770, Sopen03g003670, Sopen06g033760, Sopen09g012800, Sopen12g021930,
Sopen06g030920, Sopen11g007460, Sopen04g028710, Sopen04g020490, Sopen02g030000, Sopen07g003860, Sopen01g004220, Sopen09g005360, Sopen03g018460, Sopen03g027590, Sopen07g007460, Sopen06g016970, Sopen08g009670, Sopen04g014900, Sopen05g012690, Sopen12g033320, Sopen00g001760, Sopen09g019740, Sopen03g029040, Sopen09g030280, Sopen04g004160, Sopen04g012800, Sopen11g010320, Sopen05g022970, Sopen12g012140,
Sopen11g015660, Sopen02g010910, Sopen02g004260, Sopen04g003600, Sopen07g032610, Sopen05g030970, Sopen04g009250, Sopen12g024510, Sopen03g018820, Sopen05g026810, Sopen01g005160, Sopen12g014860, Sopen04g022450, Sopen12g019530, Sopen10g006440, Sopen07g024100, Sopen11g013460, Sopen02g009620, Sopen01g015810, Sopen03g004550, Sopen04g027960, Sopen01g028800, Sopen07g016450, Sopen11g022320, Sopen02g005390,
Sopen00g013130, Sopen09g021370, Sopen09g013430, Sopen11g004960, Sopen06g017040, Sopen09g035870, Sopen05g029730, Sopen07g022550, Sopen10g008520, Sopen00g014220, Sopen09g011040, Sopen00g004120, Sopen10g004140, Sopen08g008480, Sopen01g050670, Sopen09g028340, Sopen03g014140, Sopen11g029990, Sopen03g031400, Sopen07g011010, Sopen01g009460, Sopen06g029660, Sopen03g027260, Sopen07g002340, Sopen12g002990,
Sopen08g029230, Sopen11g028620, Sopen09g030210, Sopen10g007610, Sopen04g021710, Sopen12g034140, Sopen03g027750, Sopen05g015730, Sopen06g028020, Sopen11g027170, Sopen03g032680, Sopen10g015620, Sopen08g025240, Sopen10g007400, Sopen03g003930, Sopen06g035870, Sopen05g010120, Sopen03g035650, Sopen09g005180, Sopen08g005920, Sopen08g012110, Sopen03g024840, Sopen07g006670, Sopen01g052650, Sopen01g003300,
Sopen08g027700, Sopen07g026180, Sopen05g008980, Sopen01g032880, Sopen10g008820, Sopen07g033490, Sopen00g002080, Sopen03g013210, Sopen05g004300, Sopen12g023940, Sopen02g025390, Sopen09g008440, Sopen11g024620, Sopen05g020330, Sopen11g016600, Sopen06g035500, Sopen08g021000, Sopen03g041380, Sopen10g027840, Sopen02g030510, Sopen12g020000, Sopen11g024910, Sopen08g018430, Sopen03g034890, Sopen02g017510,
Sopen09g009400, Sopen01g041520, Sopen01g028600, Sopen04g009020, Sopen02g013690, Sopen03g015220, Sopen02g030930, Sopen08g003580, Sopen05g021450, Sopen01g013290, Sopen07g032030, Sopen05g028070, Sopen08g004850, Sopen03g025210, Sopen11g009190, Sopen01g036060, Sopen02g009770, Sopen04g021900, Sopen09g012950, Sopen00g003090, Sopen07g025190, Sopen11g020760, Sopen10g001870, Sopen04g016250, Sopen10g002090,
Sopen07g006960, Sopen04g008330, Sopen02g027190, Sopen09g014290, Sopen06g035130, Sopen08g011550, Sopen04g013150, Sopen09g020860, Sopen10g031490, Sopen10g028970, Sopen02g024180, Sopen02g013810, Sopen05g012190, Sopen12g012500, Sopen10g032660, Sopen07g009610, Sopen02g003630, Sopen02g029420, Sopen04g026820, Sopen06g012770, Sopen05g027180, Sopen08g001230, Sopen05g015590, Sopen07g003820, Sopen00g001840,
Sopen06g025250, Sopen06g017500, Sopen05g007290, Sopen10g001890, Sopen01g045630, Sopen07g030680, Sopen02g007910, Sopen09g026060, Sopen03g015330, Sopen01g020790, Sopen08g019100, Sopen02g006110, Sopen03g008320, Sopen11g029620, Sopen12g010180, Sopen02g017740, Sopen07g031330, Sopen02g009480, Sopen05g033240, Sopen00g004830, Sopen11g015910, Sopen02g005970, Sopen06g018100, Sopen10g009820, Sopen04g034960,
Sopen02g036030, Sopen06g024730, Sopen12g021060, Sopen09g032240, Sopen12g014220, Sopen01g008750, Sopen04g008600, Sopen07g012170, Sopen00g002230, Sopen10g027490, Sopen03g014130, Sopen02g014560, Sopen06g017270, Sopen12g034590, Sopen12g032900, Sopen02g030900, Sopen08g012040, Sopen05g010070, Sopen08g009610, Sopen11g017160, Sopen08g017040, Sopen02g017280, Sopen06g010410, Sopen09g024110, Sopen10g004640,
Sopen12g034910, Sopen01g044750, Sopen10g035350, Sopen05g001730, Sopen07g025090, Sopen11g030410, Sopen05g021020
